XMP biosynthesis via de novo pathway in Arcticibacterium luteifluviistationis

Class: Purine metabolism. Proteins placed by automatic annotation (unreviewed entries).

Sub-pathway: XMP from IMP
Step 1 of 1: IMP dehydrogenase (EC 1.1.1.205). Genes: guaB (DJ013_06285, A0A2Z4GHY9)
  IMP + NAD(+) + H2O = XMP + NADH + H(+) [RHEA:11708]
